Methionine biosynthesis in Floricoccus penangensis ML061-4

Genome GCF_023704295.1 (Bacilli); 8 of 10 orthologous groups present.

- ThrA, Homoserine dehydrogenase (COG0460; EC 1.1.1.3): KIW23_RS06220 (WP_251314232.1, 426 aa)
- MetA, Homoserine O-succinyltransferase (COG1897; EC 2.3.1.46): KIW23_RS00655 (WP_251314984.1, 298 aa)
- MetC, Cystathionine gamma-synthase (COG0626; EC 2.5.1.48): KIW23_RS04165 (WP_251315482.1, 381 aa), KIW23_RS10095 (WP_251314822.1, 361 aa)
- MET17, O-acetylhomoserine sulfhydrylase (COG2873; EC 2.5.1.49): KIW23_RS00645 (WP_251314982.1, 424 aa)
- MetE, Methionine synthase II (cobalamin-independent) (COG0620; EC 2.1.1.14): KIW23_RS00665 (WP_251314987.1, 748 aa)
- MetH1, Methionine synthase I (cobalamin-dependent), methyltransferase domain (COG0646; EC 2.1.1.13): KIW23_RS04840 (WP_251315590.1, 797 aa)
- MetH2, Methionine synthase I, cobalamin-binding domain (COG1410; EC 2.1.1.13): KIW23_RS04840 (WP_251315590.1, 797 aa)
- MetK, S-adenosylmethionine synthetase (COG0192; EC 2.5.1.6): KIW23_RS03980 (WP_070791941.1, 396 aa)
Not found in this genome: MET2 (COG2021), MetK2 (COG1812)
